Glyoxylate cycle in Zobellella denitrificans

Class: Carbohydrate metabolism. Proteins placed by automatic annotation (unreviewed entries).

Sub-pathway: (S)-malate from isocitrate
Step 2 of 2: malate synthase (EC 2.3.3.9). Genes: glcB (AN401_06340, A0A291HMY7)
  glyoxylate + acetyl-CoA + H2O = (S)-malate + CoA + H(+) [RHEA:18181]
